Pyrimidine synthesis in Staphylococcus aureus ST228 18412
Subsystem of AGORA2 Staphylococcus aureus ST228 18412, a genome-scale metabolic model of Staphylococcus aureus ST228 18412, version 2.01. It holds 23 reactions and 14 genes.

reaction | equation | compartment | EC | gene rule | PMID
Carbamoyl-Phosphate Synthase (Glutamine-Hydrolysing) | 2 ATP + L-glutamine + H2O + Bicarbonate -> 2 ADP + Carbamoyl phosphate + L-glutamate + 2 H+ + phosphate | cytosol | 6.3.5.5 | 1075082.3.1066_4.peg or 1075082.3.1067_1.peg | -
aspartate carbamoyltransferase | L-aspartate + Carbamoyl phosphate -> N-Carbamoyl-L-aspartate + H+ + phosphate | cytosol | 2.1.3.2 | 1075082.3.1064_5.peg | -
Dihydroorotase | (S)-dihydroorotate + H2O <-> N-Carbamoyl-L-aspartate + H+ | cytosol | 3.5.2.3 | 1075082.3.1065_6.peg | -
CTP Synthase (Glutamine) | ATP + L-glutamine + H2O + UTP -> ADP + CTP + L-glutamate + 2 H+ + phosphate | cytosol | 6.3.4.2 | 1075082.3.1962_19.peg | -
dihydoorotic acid dehydrogenase (quinone8) | (S)-dihydroorotate + Ubiquinone-8 -> Orotate + Ubiquinol-8 | cytosol | 1.3.5.2 | 1075082.3.2424_12.peg | -
Orotidine-5-phosphate pyrophosphate phosphoribosyltransferase | Orotate + 5-Phospho-alpha-D-ribose 1-diphosphate -> Orotidine 5-phosphate + Diphosphate | cytosol | 2.4.2.10 | 1075082.3.1069_13.peg | -
Orotidine-5-Phosphate Decarboxylase | H+ + Orotidine 5-phosphate -> CO2 + UMP | cytosol | 4.1.1.23 | 1075082.3.1068_14.peg | -
dihydroorotic acid (menaquinone-8) | (S)-dihydroorotate + Menaquinone 8 -> Menaquinol 8 + Orotate | cytosol | 1.3.5.2 | 1075082.3.2424_12.peg | -
Uridine Kinase (ATP:Uridine) | ATP + Uridine -> ADP + H+ + UMP | cytosol | 2.7.1.213, 2.7.1.48 | Staphylococcus_aureus_ST228_18412__.RAST.CDS.1486 | -
cytidine kinase (dCTP:Cytidine) | Cytidine + dCTP -> CMP + dCDP + H+ | cytosol | 2.7.1.48 | Staphylococcus_aureus_ST228_18412__.RAST.CDS.1486 | -
cytidine kinase (dUTP:Cytidine) | Cytidine + dUTP -> CMP + dUDP + H+ | cytosol | 2.7.1.48 | Staphylococcus_aureus_ST228_18412__.RAST.CDS.1486 | -
cytidine kinase (dATP:Cytidine) | Cytidine + dATP -> CMP + dADP + H+ | cytosol | 2.7.1.48 | Staphylococcus_aureus_ST228_18412__.RAST.CDS.1486 | -
cytidine kinase (dGTP:Cytidine) | Cytidine + dGTP -> CMP + dGDP + H+ | cytosol | 2.7.1.48 | Staphylococcus_aureus_ST228_18412__.RAST.CDS.1486 | -
cytidine kinase (dTTP:Cytidine) | Cytidine + dTTP -> CMP + dTDP + H+ | cytosol | 2.7.1.48 | Staphylococcus_aureus_ST228_18412__.RAST.CDS.1486 | -
uridine kinase (GTP:Uridine) | GTP + Uridine -> GDP + H+ + UMP | cytosol | 2.7.1.48 | Staphylococcus_aureus_ST228_18412__.RAST.CDS.1486 | -
uridine kinase (ITP:Uridine) | ITP(3-) + Uridine -> H+ + IDP(3-) + UMP | cytosol | 2.7.1.48 | Staphylococcus_aureus_ST228_18412__.RAST.CDS.1486 | -
uridine kinase (UTP:Uridine) | Uridine + UTP -> H+ + UDP + UMP | cytosol | 2.7.1.48 | Staphylococcus_aureus_ST228_18412__.RAST.CDS.1486 | -
uridine kinase (dCTP:Uridine) | dCTP + Uridine -> dCDP + H+ + UMP | cytosol | 2.7.1.48 | Staphylococcus_aureus_ST228_18412__.RAST.CDS.1486 | -
uridine kinase (dUTP:Uridine) | dUTP + Uridine -> dUDP + H+ + UMP | cytosol | 2.7.1.48 | Staphylococcus_aureus_ST228_18412__.RAST.CDS.1486 | -
uridine kinase (dATP:Uridine) | dATP + Uridine -> dADP + H+ + UMP | cytosol | 2.7.1.48 | Staphylococcus_aureus_ST228_18412__.RAST.CDS.1486 | -
uridine kinase (dGTP:Uridine) | dGTP + Uridine -> dGDP + H+ + UMP | cytosol | 2.7.1.48 | Staphylococcus_aureus_ST228_18412__.RAST.CDS.1486 | -
uridine kinase (dTTP:Uridine) | dTTP + Uridine -> dTDP + H+ + UMP | cytosol | 2.7.1.48 | Staphylococcus_aureus_ST228_18412__.RAST.CDS.1486 | -
yUMP synthetase | alpha-D-Ribose 5-phosphate + uracil <-> H2O + Pseudouridine 5-phosphate | cytosol | 4.2.1.70 | (Staphylococcus_aureus_ST228_18412__.RAST.CDS.1142 and Staphylococcus_aureus_ST228_18412__.RAST.CDS.2072) or unknown genes and Staphylococcus_aureus_ST228_18412__.RAST.CDS.1066 and Staphylococcus_aureus_ST228_18412__.RAST.CDS.1626 and Staphylococcus_aureus_ST228_18412__.RAST.CDS.1368) | -

Genes: 1075082.3.1064_5.peg, 1075082.3.1066_4.peg, 1075082.3.1067_1.peg, 1075082.3.1962_19.peg, 1075082.3.2424_12.peg, 1075082.3.1065_6.peg, 1075082.3.1068_14.peg, 1075082.3.1069_13.peg, Staphylococcus_aureus_ST228_18412__.RAST.CDS.1486, Staphylococcus_aureus_ST228_18412__.RAST.CDS.1142, Staphylococcus_aureus_ST228_18412__.RAST.CDS.2072, Staphylococcus_aureus_ST228_18412__.RAST.CDS.1066, Staphylococcus_aureus_ST228_18412__.RAST.CDS.1626, Staphylococcus_aureus_ST228_18412__.RAST.CDS.1368